One subsystem of ecHepG2 (ecModels, ecHepG2), a genome-scale metabolic model of Homo sapiens: 303 reactions and 19 genes (part 2 of 2).

157. (No3)
   5.4616e-08 prot_O43286 [extracellular] + pmet_HMR_7346 [Golgi apparatus] => keratan sulfate I biosynthesis, precursor 12 [Golgi apparatus] + UDP [Golgi apparatus]
   Genes: B4GALT5

158. (No4)
   5.4616e-08 prot_O60512 [extracellular] + pmet_HMR_7346 [Golgi apparatus] => keratan sulfate I biosynthesis, precursor 12 [Golgi apparatus] + UDP [Golgi apparatus]
   Genes: B4GALT3

159. (No2)
   0.00053419 prot_Q8NCG5 [extracellular] + pmet_HMR_7345 [Golgi apparatus] => keratan sulfate I biosynthesis, precursor 11 [Golgi apparatus] + PAP [Golgi apparatus]
   Genes: CHST4

160. (No3)
   0.00053419 prot_Q9Y4C5 [extracellular] + pmet_HMR_7345 [Golgi apparatus] => keratan sulfate I biosynthesis, precursor 11 [Golgi apparatus] + PAP [Golgi apparatus]
   Genes: CHST2

161. (No4)
   0.00053419 prot_Q9GZX3 [extracellular] + pmet_HMR_7345 [Golgi apparatus] => keratan sulfate I biosynthesis, precursor 11 [Golgi apparatus] + PAP [Golgi apparatus]
   Genes: CHST6

162. (No2)
   0.00029869 prot_O43505 [extracellular] + pmet_HMR_7344 [Golgi apparatus] => keratan sulfate I biosynthesis, precursor 10 [Golgi apparatus] + UDP [Golgi apparatus]
   Genes: B4GAT1

163. (No3)
   0.00029869 prot_Q67FW5 [extracellular] + pmet_HMR_7344 [Golgi apparatus] => keratan sulfate I biosynthesis, precursor 10 [Golgi apparatus] + UDP [Golgi apparatus]
   Genes: QTGAL

164. (No4)
   0.00029869 prot_Q7Z7M8 [extracellular] + pmet_HMR_7344 [Golgi apparatus] => keratan sulfate I biosynthesis, precursor 10 [Golgi apparatus] + UDP [Golgi apparatus]
   Genes: B3GNT8

165. (No5)
   0.0015694 prot_Q9Y2A9 [extracellular] + pmet_HMR_7344 [Golgi apparatus] => keratan sulfate I biosynthesis, precursor 10 [Golgi apparatus] + UDP [Golgi apparatus]
   Genes: B3GNT3

166. (No2)
   5.4616e-08 prot_O60909 [extracellular] + pmet_HMR_7343 [Golgi apparatus] => keratan sulfate I biosynthesis, precursor 9 [Golgi apparatus] + UDP [Golgi apparatus]
   Genes: B4GALT2

167. (No3)
   5.4616e-08 prot_O43286 [extracellular] + pmet_HMR_7343 [Golgi apparatus] => keratan sulfate I biosynthesis, precursor 9 [Golgi apparatus] + UDP [Golgi apparatus]
   Genes: B4GALT5

168. (No4)
   5.4616e-08 prot_O60512 [extracellular] + pmet_HMR_7343 [Golgi apparatus] => keratan sulfate I biosynthesis, precursor 9 [Golgi apparatus] + UDP [Golgi apparatus]
   Genes: B4GALT3

169. (No2)
   0.00053419 prot_Q8NCG5 [extracellular] + pmet_HMR_7342 [Golgi apparatus] => keratan sulfate I biosynthesis, precursor 8 [Golgi apparatus] + PAP [Golgi apparatus]
   Genes: CHST4

170. (No3)
   0.00053419 prot_Q9Y4C5 [extracellular] + pmet_HMR_7342 [Golgi apparatus] => keratan sulfate I biosynthesis, precursor 8 [Golgi apparatus] + PAP [Golgi apparatus]
   Genes: CHST2

171. (No4)
   0.00053419 prot_Q9GZX3 [extracellular] + pmet_HMR_7342 [Golgi apparatus] => keratan sulfate I biosynthesis, precursor 8 [Golgi apparatus] + PAP [Golgi apparatus]
   Genes: CHST6

172. (No2)
   0.00029869 prot_O43505 [extracellular] + pmet_HMR_7341 [Golgi apparatus] => keratan sulfate I biosynthesis, precursor 7 [Golgi apparatus] + UDP [Golgi apparatus]
   Genes: B4GAT1

173. (No3)
   0.00029869 prot_Q67FW5 [extracellular] + pmet_HMR_7341 [Golgi apparatus] => keratan sulfate I biosynthesis, precursor 7 [Golgi apparatus] + UDP [Golgi apparatus]
   Genes: QTGAL

174. (No4)
   0.00029869 prot_Q7Z7M8 [extracellular] + pmet_HMR_7341 [Golgi apparatus] => keratan sulfate I biosynthesis, precursor 7 [Golgi apparatus] + UDP [Golgi apparatus]
   Genes: B3GNT8

175. (No5)
   0.0015694 prot_Q9Y2A9 [extracellular] + pmet_HMR_7341 [Golgi apparatus] => keratan sulfate I biosynthesis, precursor 7 [Golgi apparatus] + UDP [Golgi apparatus]
   Genes: B3GNT3

176. (No2)
   5.4616e-08 prot_O60909 [extracellular] + pmet_HMR_7340 [Golgi apparatus] => keratan sulfate I biosynthesis, precursor 6 [Golgi apparatus] + UDP [Golgi apparatus]
   Genes: B4GALT2

177. (No3)
   5.4616e-08 prot_O43286 [extracellular] + pmet_HMR_7340 [Golgi apparatus] => keratan sulfate I biosynthesis, precursor 6 [Golgi apparatus] + UDP [Golgi apparatus]
   Genes: B4GALT5

178. (No4)
   5.4616e-08 prot_O60512 [extracellular] + pmet_HMR_7340 [Golgi apparatus] => keratan sulfate I biosynthesis, precursor 6 [Golgi apparatus] + UDP [Golgi apparatus]
   Genes: B4GALT3

179. (No2)
   pmet_HMR_7339 [Golgi apparatus] + 0.00053419 prot_Q8NCG5 [extracellular] => keratan sulfate I biosynthesis, precursor 5 [Golgi apparatus] + PAP [Golgi apparatus]
   Genes: CHST4

180. (No3)
   pmet_HMR_7339 [Golgi apparatus] + 0.00053419 prot_Q9Y4C5 [extracellular] => keratan sulfate I biosynthesis, precursor 5 [Golgi apparatus] + PAP [Golgi apparatus]
   Genes: CHST2

181. (No4)
   pmet_HMR_7339 [Golgi apparatus] + 0.00053419 prot_Q9GZX3 [extracellular] => keratan sulfate I biosynthesis, precursor 5 [Golgi apparatus] + PAP [Golgi apparatus]
   Genes: CHST6

182. (No2)
   0.00029869 prot_O43505 [extracellular] + pmet_HMR_7338 [Golgi apparatus] => keratan sulfate I biosynthesis, precursor 4 [Golgi apparatus] + UDP [Golgi apparatus]
   Genes: B4GAT1

183. (No3)
   0.00029869 prot_Q67FW5 [extracellular] + pmet_HMR_7338 [Golgi apparatus] => keratan sulfate I biosynthesis, precursor 4 [Golgi apparatus] + UDP [Golgi apparatus]
   Genes: QTGAL

184. (No4)
   0.00029869 prot_Q7Z7M8 [extracellular] + pmet_HMR_7338 [Golgi apparatus] => keratan sulfate I biosynthesis, precursor 4 [Golgi apparatus] + UDP [Golgi apparatus]
   Genes: B3GNT8

185. (No5)
   0.0015694 prot_Q9Y2A9 [extracellular] + pmet_HMR_7338 [Golgi apparatus] => keratan sulfate I biosynthesis, precursor 4 [Golgi apparatus] + UDP [Golgi apparatus]
   Genes: B3GNT3

186. (No2)
   5.4616e-08 prot_O60909 [extracellular] + pmet_HMR_7337 [Golgi apparatus] => keratan sulfate I biosynthesis, precursor 3 [Golgi apparatus] + UDP [Golgi apparatus]
   Genes: B4GALT2

187. (No3)
   5.4616e-08 prot_O43286 [extracellular] + pmet_HMR_7337 [Golgi apparatus] => keratan sulfate I biosynthesis, precursor 3 [Golgi apparatus] + UDP [Golgi apparatus]
   Genes: B4GALT5

188. (No4)
   5.4616e-08 prot_O60512 [extracellular] + pmet_HMR_7337 [Golgi apparatus] => keratan sulfate I biosynthesis, precursor 3 [Golgi apparatus] + UDP [Golgi apparatus]
   Genes: B4GALT3

189. (No2)
   0.00029869 prot_O43505 [extracellular] + pmet_HMR_7336 [Golgi apparatus] => keratan sulfate I biosynthesis, precursor 2 [Golgi apparatus] + UDP [Golgi apparatus]
   Genes: B4GAT1

190. (No3)
   0.00029869 prot_Q67FW5 [extracellular] + pmet_HMR_7336 [Golgi apparatus] => keratan sulfate I biosynthesis, precursor 2 [Golgi apparatus] + UDP [Golgi apparatus]
   Genes: QTGAL

191. (No4)
   0.00029869 prot_Q7Z7M8 [extracellular] + pmet_HMR_7336 [Golgi apparatus] => keratan sulfate I biosynthesis, precursor 2 [Golgi apparatus] + UDP [Golgi apparatus]
   Genes: B3GNT8

192. (No5)
   0.0015694 prot_Q9Y2A9 [extracellular] + pmet_HMR_7336 [Golgi apparatus] => keratan sulfate I biosynthesis, precursor 2 [Golgi apparatus] + UDP [Golgi apparatus]
   Genes: B3GNT3

193. (No2)
   pmet_HMR_7335 [Golgi apparatus] + 8.6806e-06 prot_Q11203 [extracellular] => CMP [Golgi apparatus] + keratan sulfate I biosynthesis, precursor 1 [Golgi apparatus]
   Genes: ST3GAL3

194. (arm)
   CMP-N-acetylneuraminate + core 2 => pmet_HMR_7442  (Golgi apparatus)
   Genes: ST3GAL1 or ST3GAL4 or ST3GAL2

195. (No1)
   8.6806e-06 prot_Q11201 [extracellular] + pmet_HMR_7442 [Golgi apparatus] => CMP [Golgi apparatus] + keratan sulfate II biosynthesis, precursor 1 [Golgi apparatus]
   Genes: ST3GAL1

196. (arm)
   keratan sulfate II biosynthesis, precursor 1 + UDP-galactose => pmet_HMR_7443  (Golgi apparatus)
   Genes: B4GALT1 or B4GALT2 or B4GALT5 or B4GALT3

197. (No1)
   5.4616e-08 prot_P15291 [extracellular] + pmet_HMR_7443 [Golgi apparatus] => keratan sulfate II biosynthesis, precursor 2 [Golgi apparatus] + UDP [Golgi apparatus]
   Genes: B4GALT1

198. (arm)
   keratan sulfate II biosynthesis, precursor 2 + UDP-N-acetylglucosamine => pmet_HMR_7444  (Golgi apparatus)
   Genes: B3GNT2 or B4GAT1 or QTGAL or B3GNT8 or B3GNT3

199. (No1)
   0.0015694 prot_Q9NY97 [extracellular] + pmet_HMR_7444 [Golgi apparatus] => keratan sulfate II biosynthesis, precursor 3 [Golgi apparatus] + UDP [Golgi apparatus]
   Genes: B3GNT2

200. (arm)
   keratan sulfate II biosynthesis, precursor 3 + UDP-galactose => pmet_HMR_7445  (Golgi apparatus)
   Genes: B4GALT1 or B4GALT2 or B4GALT5 or B4GALT3

201. (No1)
   5.4616e-08 prot_P15291 [extracellular] + pmet_HMR_7445 [Golgi apparatus] => keratan sulfate II biosynthesis, precursor 4 [Golgi apparatus] + UDP [Golgi apparatus]
   Genes: B4GALT1

202. (arm)
   keratan sulfate II biosynthesis, precursor 4 + UDP-N-acetylglucosamine => pmet_HMR_7446  (Golgi apparatus)
   Genes: B3GNT2 or B4GAT1 or QTGAL or B3GNT8 or B3GNT3

203. (No1)
   0.0015694 prot_Q9NY97 [extracellular] + pmet_HMR_7446 [Golgi apparatus] => keratan sulfate II biosynthesis, precursor 5 [Golgi apparatus] + UDP [Golgi apparatus]
   Genes: B3GNT2

204. (arm)
   keratan sulfate II biosynthesis, precursor 5 + PAPS => pmet_HMR_7447  (Golgi apparatus)
   Genes: CHST5 or CHST4 or CHST2 or CHST6

205. (No1)
   0.00053419 prot_Q9GZS9 [extracellular] + pmet_HMR_7447 [Golgi apparatus] => keratan sulfate II biosynthesis, precursor 6 [Golgi apparatus] + PAP [Golgi apparatus]
   Genes: CHST5

206. (arm)
   keratan sulfate II biosynthesis, precursor 6 + UDP-galactose => pmet_HMR_7448  (Golgi apparatus)
   Genes: B4GALT1 or B4GALT2 or B4GALT5 or B4GALT3

207. (No1)
   5.4616e-08 prot_P15291 [extracellular] + pmet_HMR_7448 [Golgi apparatus] => keratan sulfate II biosynthesis, precursor 7 [Golgi apparatus] + UDP [Golgi apparatus]
   Genes: B4GALT1

208. (arm)
   keratan sulfate II biosynthesis, precursor 7 + UDP-N-acetylglucosamine => pmet_HMR_7449  (Golgi apparatus)
   Genes: B3GNT2 or B4GAT1 or QTGAL or B3GNT8 or B3GNT3

209. (No1)
   0.0015694 prot_Q9NY97 [extracellular] + pmet_HMR_7449 [Golgi apparatus] => keratan sulfate II biosynthesis, precursor 8 [Golgi apparatus] + UDP [Golgi apparatus]
   Genes: B3GNT2

210. (arm)
   keratan sulfate II biosynthesis, precursor 8 + PAPS => pmet_HMR_7450  (Golgi apparatus)
   Genes: CHST5 or CHST4 or CHST2 or CHST6

211. (No1)
   0.00053419 prot_Q9GZS9 [extracellular] + pmet_HMR_7450 [Golgi apparatus] => keratan sulfate II biosynthesis, precursor 9 [Golgi apparatus] + PAP [Golgi apparatus]
   Genes: CHST5

212. (arm)
   keratan sulfate II biosynthesis, precursor 9 + UDP-galactose => pmet_HMR_7451  (Golgi apparatus)
   Genes: B4GALT1 or B4GALT2 or B4GALT5 or B4GALT3

213. (No1)
   5.4616e-08 prot_P15291 [extracellular] + pmet_HMR_7451 [Golgi apparatus] => keratan sulfate II biosynthesis, precursor 10 [Golgi apparatus] + UDP [Golgi apparatus]
   Genes: B4GALT1

214. (arm)
   keratan sulfate II biosynthesis, precursor 10 + PAPS => pmet_HMR_7452  (Golgi apparatus)
   Genes: CHST3 or CHST7

215. (No1)
   1.0769 prot_Q7LGC8 [extracellular] + pmet_HMR_7452 [Golgi apparatus] => keratan sulfate II (core 2-linked) [Golgi apparatus] + PAP [Golgi apparatus]
   Genes: CHST3

216. (No2)
   1.0769 prot_Q9NS84 [extracellular] + pmet_HMR_7452 [Golgi apparatus] => keratan sulfate II (core 2-linked) [Golgi apparatus] + PAP [Golgi apparatus]
   Genes: CHST7

217. (No2)
   5.4616e-08 prot_O60909 [extracellular] + pmet_HMR_7451 [Golgi apparatus] => keratan sulfate II biosynthesis, precursor 10 [Golgi apparatus] + UDP [Golgi apparatus]
   Genes: B4GALT2

218. (No3)
   5.4616e-08 prot_O43286 [extracellular] + pmet_HMR_7451 [Golgi apparatus] => keratan sulfate II biosynthesis, precursor 10 [Golgi apparatus] + UDP [Golgi apparatus]
   Genes: B4GALT5

219. (No4)
   5.4616e-08 prot_O60512 [extracellular] + pmet_HMR_7451 [Golgi apparatus] => keratan sulfate II biosynthesis, precursor 10 [Golgi apparatus] + UDP [Golgi apparatus]
   Genes: B4GALT3

220. (No2)
   0.00053419 prot_Q8NCG5 [extracellular] + pmet_HMR_7450 [Golgi apparatus] => keratan sulfate II biosynthesis, precursor 9 [Golgi apparatus] + PAP [Golgi apparatus]
   Genes: CHST4

221. (No3)
   0.00053419 prot_Q9Y4C5 [extracellular] + pmet_HMR_7450 [Golgi apparatus] => keratan sulfate II biosynthesis, precursor 9 [Golgi apparatus] + PAP [Golgi apparatus]
   Genes: CHST2

222. (No4)
   0.00053419 prot_Q9GZX3 [extracellular] + pmet_HMR_7450 [Golgi apparatus] => keratan sulfate II biosynthesis, precursor 9 [Golgi apparatus] + PAP [Golgi apparatus]
   Genes: CHST6

223. (No2)
   0.00029869 prot_O43505 [extracellular] + pmet_HMR_7449 [Golgi apparatus] => keratan sulfate II biosynthesis, precursor 8 [Golgi apparatus] + UDP [Golgi apparatus]
   Genes: B4GAT1

224. (No3)
   0.00029869 prot_Q67FW5 [extracellular] + pmet_HMR_7449 [Golgi apparatus] => keratan sulfate II biosynthesis, precursor 8 [Golgi apparatus] + UDP [Golgi apparatus]
   Genes: QTGAL

225. (No4)
   0.00029869 prot_Q7Z7M8 [extracellular] + pmet_HMR_7449 [Golgi apparatus] => keratan sulfate II biosynthesis, precursor 8 [Golgi apparatus] + UDP [Golgi apparatus]
   Genes: B3GNT8

226. (No5)
   0.0015694 prot_Q9Y2A9 [extracellular] + pmet_HMR_7449 [Golgi apparatus] => keratan sulfate II biosynthesis, precursor 8 [Golgi apparatus] + UDP [Golgi apparatus]
   Genes: B3GNT3

227. (No2)
   5.4616e-08 prot_O60909 [extracellular] + pmet_HMR_7448 [Golgi apparatus] => keratan sulfate II biosynthesis, precursor 7 [Golgi apparatus] + UDP [Golgi apparatus]
   Genes: B4GALT2

228. (No3)
   5.4616e-08 prot_O43286 [extracellular] + pmet_HMR_7448 [Golgi apparatus] => keratan sulfate II biosynthesis, precursor 7 [Golgi apparatus] + UDP [Golgi apparatus]
   Genes: B4GALT5

229. (No4)
   5.4616e-08 prot_O60512 [extracellular] + pmet_HMR_7448 [Golgi apparatus] => keratan sulfate II biosynthesis, precursor 7 [Golgi apparatus] + UDP [Golgi apparatus]
   Genes: B4GALT3

230. (No2)
   0.00053419 prot_Q8NCG5 [extracellular] + pmet_HMR_7447 [Golgi apparatus] => keratan sulfate II biosynthesis, precursor 6 [Golgi apparatus] + PAP [Golgi apparatus]
   Genes: CHST4

231. (No3)
   0.00053419 prot_Q9Y4C5 [extracellular] + pmet_HMR_7447 [Golgi apparatus] => keratan sulfate II biosynthesis, precursor 6 [Golgi apparatus] + PAP [Golgi apparatus]
   Genes: CHST2

232. (No4)
   0.00053419 prot_Q9GZX3 [extracellular] + pmet_HMR_7447 [Golgi apparatus] => keratan sulfate II biosynthesis, precursor 6 [Golgi apparatus] + PAP [Golgi apparatus]
   Genes: CHST6

233. (No2)
   0.00029869 prot_O43505 [extracellular] + pmet_HMR_7446 [Golgi apparatus] => keratan sulfate II biosynthesis, precursor 5 [Golgi apparatus] + UDP [Golgi apparatus]
   Genes: B4GAT1

234. (No3)
   0.00029869 prot_Q67FW5 [extracellular] + pmet_HMR_7446 [Golgi apparatus] => keratan sulfate II biosynthesis, precursor 5 [Golgi apparatus] + UDP [Golgi apparatus]
   Genes: QTGAL

235. (No4)
   0.00029869 prot_Q7Z7M8 [extracellular] + pmet_HMR_7446 [Golgi apparatus] => keratan sulfate II biosynthesis, precursor 5 [Golgi apparatus] + UDP [Golgi apparatus]
   Genes: B3GNT8

236. (No5)
   0.0015694 prot_Q9Y2A9 [extracellular] + pmet_HMR_7446 [Golgi apparatus] => keratan sulfate II biosynthesis, precursor 5 [Golgi apparatus] + UDP [Golgi apparatus]
   Genes: B3GNT3

237. (No2)
   5.4616e-08 prot_O60909 [extracellular] + pmet_HMR_7445 [Golgi apparatus] => keratan sulfate II biosynthesis, precursor 4 [Golgi apparatus] + UDP [Golgi apparatus]
   Genes: B4GALT2

238. (No3)
   5.4616e-08 prot_O43286 [extracellular] + pmet_HMR_7445 [Golgi apparatus] => keratan sulfate II biosynthesis, precursor 4 [Golgi apparatus] + UDP [Golgi apparatus]
   Genes: B4GALT5

239. (No4)
   5.4616e-08 prot_O60512 [extracellular] + pmet_HMR_7445 [Golgi apparatus] => keratan sulfate II biosynthesis, precursor 4 [Golgi apparatus] + UDP [Golgi apparatus]
   Genes: B4GALT3

240. (No2)
   0.00029869 prot_O43505 [extracellular] + pmet_HMR_7444 [Golgi apparatus] => keratan sulfate II biosynthesis, precursor 3 [Golgi apparatus] + UDP [Golgi apparatus]
   Genes: B4GAT1

241. (No3)
   0.00029869 prot_Q67FW5 [extracellular] + pmet_HMR_7444 [Golgi apparatus] => keratan sulfate II biosynthesis, precursor 3 [Golgi apparatus] + UDP [Golgi apparatus]
   Genes: QTGAL

242. (No4)
   0.00029869 prot_Q7Z7M8 [extracellular] + pmet_HMR_7444 [Golgi apparatus] => keratan sulfate II biosynthesis, precursor 3 [Golgi apparatus] + UDP [Golgi apparatus]
   Genes: B3GNT8

243. (No5)
   0.0015694 prot_Q9Y2A9 [extracellular] + pmet_HMR_7444 [Golgi apparatus] => keratan sulfate II biosynthesis, precursor 3 [Golgi apparatus] + UDP [Golgi apparatus]
   Genes: B3GNT3

244. (No2)
   5.4616e-08 prot_O60909 [extracellular] + pmet_HMR_7443 [Golgi apparatus] => keratan sulfate II biosynthesis, precursor 2 [Golgi apparatus] + UDP [Golgi apparatus]
   Genes: B4GALT2

245. (No3)
   5.4616e-08 prot_O43286 [extracellular] + pmet_HMR_7443 [Golgi apparatus] => keratan sulfate II biosynthesis, precursor 2 [Golgi apparatus] + UDP [Golgi apparatus]
   Genes: B4GALT5

246. (No4)
   5.4616e-08 prot_O60512 [extracellular] + pmet_HMR_7443 [Golgi apparatus] => keratan sulfate II biosynthesis, precursor 2 [Golgi apparatus] + UDP [Golgi apparatus]
   Genes: B4GALT3

247. (No2)
   0.00047081 prot_Q11206 [extracellular] + pmet_HMR_7442 [Golgi apparatus] => CMP [Golgi apparatus] + keratan sulfate II biosynthesis, precursor 1 [Golgi apparatus]
   Genes: ST3GAL4

248. (No3)
   8.6806e-06 prot_Q16842 [extracellular] + pmet_HMR_7442 [Golgi apparatus] => CMP [Golgi apparatus] + keratan sulfate II biosynthesis, precursor 1 [Golgi apparatus]
   Genes: ST3GAL2

249. (arm)
   core 4 + 2 UDP-galactose => pmet_HMR_7471  (Golgi apparatus)
   Genes: B4GALT1 or B4GALT2 or B4GALT5 or B4GALT3

250. (No1)
   1.0923e-07 prot_P15291 [extracellular] + pmet_HMR_7471 [Golgi apparatus] => keratan sulfate II (core 4-linked), biosynthesis, precursor 1 [Golgi apparatus] + 2 UDP [Golgi apparatus]
   Genes: B4GALT1

251. (arm)
   CMP-N-acetylneuraminate + keratan sulfate II (core 4-linked), biosynthesis, precursor 1 => pmet_HMR_7472  (Golgi apparatus)
   Genes: ST3GAL1 or ST3GAL4 or ST3GAL2

252. (No1)
   8.6806e-06 prot_Q11201 [extracellular] + pmet_HMR_7472 [Golgi apparatus] => CMP [Golgi apparatus] + keratan sulfate II (core 4-linked), biosynthesis, precursor 2 [Golgi apparatus]
   Genes: ST3GAL1

253. (arm)
   keratan sulfate II (core 4-linked), biosynthesis, precursor 2 + UDP-N-acetylglucosamine => pmet_HMR_7473  (Golgi apparatus)
   Genes: B3GNT2 or B4GAT1 or QTGAL or B3GNT8 or B3GNT3

254. (No1)
   0.0015694 prot_Q9NY97 [extracellular] + pmet_HMR_7473 [Golgi apparatus] => keratan sulfate II (core 4-linked), biosynthesis, precursor 3 [Golgi apparatus] + UDP [Golgi apparatus]
   Genes: B3GNT2

255. (arm)
   keratan sulfate II (core 4-linked), biosynthesis, precursor 3 + UDP-galactose => pmet_HMR_7474  (Golgi apparatus)
   Genes: B4GALT1 or B4GALT2 or B4GALT5 or B4GALT3

256. (No1)
   5.4616e-08 prot_P15291 [extracellular] + pmet_HMR_7474 [Golgi apparatus] => keratan sulfate II (core 4-linked), biosynthesis, precursor 4 [Golgi apparatus] + UDP [Golgi apparatus]
   Genes: B4GALT1

257. (arm)
   keratan sulfate II (core 4-linked), biosynthesis, precursor 4 + UDP-N-acetylglucosamine => pmet_HMR_7475  (Golgi apparatus)
   Genes: B3GNT2 or B4GAT1 or QTGAL or B3GNT8 or B3GNT3

258. (No1)
   0.0015694 prot_Q9NY97 [extracellular] + pmet_HMR_7475 [Golgi apparatus] => keratan sulfate II (core 4-linked), biosynthesis, precursor 5 [Golgi apparatus] + UDP [Golgi apparatus]
   Genes: B3GNT2

259. (arm)
   keratan sulfate II (core 4-linked), biosynthesis, precursor 5 + PAPS => pmet_HMR_7476  (Golgi apparatus)
   Genes: CHST5 or CHST4 or CHST2 or CHST6

260. (No1)
   0.00053419 prot_Q9GZS9 [extracellular] + pmet_HMR_7476 [Golgi apparatus] => keratan sulfate II (core 4-linked), biosynthesis, precursor 6 [Golgi apparatus] + PAP [Golgi apparatus]
   Genes: CHST5

261. (arm)
   keratan sulfate II (core 4-linked), biosynthesis, precursor 6 + UDP-galactose => pmet_HMR_7477  (Golgi apparatus)
   Genes: B4GALT1 or B4GALT2 or B4GALT5 or B4GALT3

262. (No1)
   5.4616e-08 prot_P15291 [extracellular] + pmet_HMR_7477 [Golgi apparatus] => keratan sulfate II (core 4-linked), biosynthesis, precursor 7 [Golgi apparatus] + UDP [Golgi apparatus]
   Genes: B4GALT1

263. (arm)
   keratan sulfate II (core 4-linked), biosynthesis, precursor 7 + UDP-N-acetylglucosamine => pmet_HMR_7478  (Golgi apparatus)
   Genes: B3GNT2 or B4GAT1 or QTGAL or B3GNT8 or B3GNT3

264. (No1)
   0.0015694 prot_Q9NY97 [extracellular] + pmet_HMR_7478 [Golgi apparatus] => keratan sulfate II (core 4-linked), biosynthesis, precursor 8 [Golgi apparatus] + UDP [Golgi apparatus]
   Genes: B3GNT2

265. (arm)
   keratan sulfate II (core 4-linked), biosynthesis, precursor 8 + PAPS => pmet_HMR_7479  (Golgi apparatus)
   Genes: CHST5 or CHST4 or CHST2 or CHST6

266. (No1)
   0.00053419 prot_Q9GZS9 [extracellular] + pmet_HMR_7479 [Golgi apparatus] => keratan sulfate II (core 4-linked), biosynthesis, precursor 9 [Golgi apparatus] + PAP [Golgi apparatus]
   Genes: CHST5

267. (arm)
   keratan sulfate II (core 4-linked), biosynthesis, precursor 9 + UDP-galactose => pmet_HMR_7480  (Golgi apparatus)
   Genes: B4GALT1 or B4GALT2 or B4GALT5 or B4GALT3

268. (No1)
   5.4616e-08 prot_P15291 [extracellular] + pmet_HMR_7480 [Golgi apparatus] => keratan sulfate II (core 4-linked), biosynthesis, precursor 10 [Golgi apparatus] + UDP [Golgi apparatus]
   Genes: B4GALT1

269. (arm)
   keratan sulfate II (core 4-linked), biosynthesis, precursor 10 + PAPS => pmet_HMR_7481  (Golgi apparatus)
   Genes: CHST3 or CHST7

270. (No1)
   1.0769 prot_Q7LGC8 [extracellular] + pmet_HMR_7481 [Golgi apparatus] => keratan sulfate II (core 4-linked) [Golgi apparatus] + PAP [Golgi apparatus]
   Genes: CHST3

271. (No2)
   1.0769 prot_Q9NS84 [extracellular] + pmet_HMR_7481 [Golgi apparatus] => keratan sulfate II (core 4-linked) [Golgi apparatus] + PAP [Golgi apparatus]
   Genes: CHST7

272. (No2)
   5.4616e-08 prot_O60909 [extracellular] + pmet_HMR_7480 [Golgi apparatus] => keratan sulfate II (core 4-linked), biosynthesis, precursor 10 [Golgi apparatus] + UDP [Golgi apparatus]
   Genes: B4GALT2

273. (No3)
   5.4616e-08 prot_O43286 [extracellular] + pmet_HMR_7480 [Golgi apparatus] => keratan sulfate II (core 4-linked), biosynthesis, precursor 10 [Golgi apparatus] + UDP [Golgi apparatus]
   Genes: B4GALT5

274. (No4)
   5.4616e-08 prot_O60512 [extracellular] + pmet_HMR_7480 [Golgi apparatus] => keratan sulfate II (core 4-linked), biosynthesis, precursor 10 [Golgi apparatus] + UDP [Golgi apparatus]
   Genes: B4GALT3

275. (No2)
   0.00053419 prot_Q8NCG5 [extracellular] + pmet_HMR_7479 [Golgi apparatus] => keratan sulfate II (core 4-linked), biosynthesis, precursor 9 [Golgi apparatus] + PAP [Golgi apparatus]
   Genes: CHST4

276. (No3)
   0.00053419 prot_Q9Y4C5 [extracellular] + pmet_HMR_7479 [Golgi apparatus] => keratan sulfate II (core 4-linked), biosynthesis, precursor 9 [Golgi apparatus] + PAP [Golgi apparatus]
   Genes: CHST2

277. (No4)
   0.00053419 prot_Q9GZX3 [extracellular] + pmet_HMR_7479 [Golgi apparatus] => keratan sulfate II (core 4-linked), biosynthesis, precursor 9 [Golgi apparatus] + PAP [Golgi apparatus]
   Genes: CHST6

278. (No2)
   0.00029869 prot_O43505 [extracellular] + pmet_HMR_7478 [Golgi apparatus] => keratan sulfate II (core 4-linked), biosynthesis, precursor 8 [Golgi apparatus] + UDP [Golgi apparatus]
   Genes: B4GAT1

279. (No3)
   0.00029869 prot_Q67FW5 [extracellular] + pmet_HMR_7478 [Golgi apparatus] => keratan sulfate II (core 4-linked), biosynthesis, precursor 8 [Golgi apparatus] + UDP [Golgi apparatus]
   Genes: QTGAL

280. (No4)
   0.00029869 prot_Q7Z7M8 [extracellular] + pmet_HMR_7478 [Golgi apparatus] => keratan sulfate II (core 4-linked), biosynthesis, precursor 8 [Golgi apparatus] + UDP [Golgi apparatus]
   Genes: B3GNT8

281. (No5)
   0.0015694 prot_Q9Y2A9 [extracellular] + pmet_HMR_7478 [Golgi apparatus] => keratan sulfate II (core 4-linked), biosynthesis, precursor 8 [Golgi apparatus] + UDP [Golgi apparatus]
   Genes: B3GNT3

282. (No2)
   5.4616e-08 prot_O60909 [extracellular] + pmet_HMR_7477 [Golgi apparatus] => keratan sulfate II (core 4-linked), biosynthesis, precursor 7 [Golgi apparatus] + UDP [Golgi apparatus]
   Genes: B4GALT2

283. (No3)
   5.4616e-08 prot_O43286 [extracellular] + pmet_HMR_7477 [Golgi apparatus] => keratan sulfate II (core 4-linked), biosynthesis, precursor 7 [Golgi apparatus] + UDP [Golgi apparatus]
   Genes: B4GALT5

284. (No4)
   5.4616e-08 prot_O60512 [extracellular] + pmet_HMR_7477 [Golgi apparatus] => keratan sulfate II (core 4-linked), biosynthesis, precursor 7 [Golgi apparatus] + UDP [Golgi apparatus]
   Genes: B4GALT3

285. (No2)
   0.00053419 prot_Q8NCG5 [extracellular] + pmet_HMR_7476 [Golgi apparatus] => keratan sulfate II (core 4-linked), biosynthesis, precursor 6 [Golgi apparatus] + PAP [Golgi apparatus]
   Genes: CHST4

286. (No3)
   0.00053419 prot_Q9Y4C5 [extracellular] + pmet_HMR_7476 [Golgi apparatus] => keratan sulfate II (core 4-linked), biosynthesis, precursor 6 [Golgi apparatus] + PAP [Golgi apparatus]
   Genes: CHST2

287. (No4)
   0.00053419 prot_Q9GZX3 [extracellular] + pmet_HMR_7476 [Golgi apparatus] => keratan sulfate II (core 4-linked), biosynthesis, precursor 6 [Golgi apparatus] + PAP [Golgi apparatus]
   Genes: CHST6

288. (No2)
   0.00029869 prot_O43505 [extracellular] + pmet_HMR_7475 [Golgi apparatus] => keratan sulfate II (core 4-linked), biosynthesis, precursor 5 [Golgi apparatus] + UDP [Golgi apparatus]
   Genes: B4GAT1

289. (No3)
   0.00029869 prot_Q67FW5 [extracellular] + pmet_HMR_7475 [Golgi apparatus] => keratan sulfate II (core 4-linked), biosynthesis, precursor 5 [Golgi apparatus] + UDP [Golgi apparatus]
   Genes: QTGAL

290. (No4)
   0.00029869 prot_Q7Z7M8 [extracellular] + pmet_HMR_7475 [Golgi apparatus] => keratan sulfate II (core 4-linked), biosynthesis, precursor 5 [Golgi apparatus] + UDP [Golgi apparatus]
   Genes: B3GNT8

291. (No5)
   0.0015694 prot_Q9Y2A9 [extracellular] + pmet_HMR_7475 [Golgi apparatus] => keratan sulfate II (core 4-linked), biosynthesis, precursor 5 [Golgi apparatus] + UDP [Golgi apparatus]
   Genes: B3GNT3

292. (No2)
   5.4616e-08 prot_O60909 [extracellular] + pmet_HMR_7474 [Golgi apparatus] => keratan sulfate II (core 4-linked), biosynthesis, precursor 4 [Golgi apparatus] + UDP [Golgi apparatus]
   Genes: B4GALT2

293. (No3)
   5.4616e-08 prot_O43286 [extracellular] + pmet_HMR_7474 [Golgi apparatus] => keratan sulfate II (core 4-linked), biosynthesis, precursor 4 [Golgi apparatus] + UDP [Golgi apparatus]
   Genes: B4GALT5

294. (No4)
   5.4616e-08 prot_O60512 [extracellular] + pmet_HMR_7474 [Golgi apparatus] => keratan sulfate II (core 4-linked), biosynthesis, precursor 4 [Golgi apparatus] + UDP [Golgi apparatus]
   Genes: B4GALT3

295. (No2)
   0.00029869 prot_O43505 [extracellular] + pmet_HMR_7473 [Golgi apparatus] => keratan sulfate II (core 4-linked), biosynthesis, precursor 3 [Golgi apparatus] + UDP [Golgi apparatus]
   Genes: B4GAT1

296. (No3)
   0.00029869 prot_Q67FW5 [extracellular] + pmet_HMR_7473 [Golgi apparatus] => keratan sulfate II (core 4-linked), biosynthesis, precursor 3 [Golgi apparatus] + UDP [Golgi apparatus]
   Genes: QTGAL

297. (No4)
   0.00029869 prot_Q7Z7M8 [extracellular] + pmet_HMR_7473 [Golgi apparatus] => keratan sulfate II (core 4-linked), biosynthesis, precursor 3 [Golgi apparatus] + UDP [Golgi apparatus]
   Genes: B3GNT8

298. (No5)
   0.0015694 prot_Q9Y2A9 [extracellular] + pmet_HMR_7473 [Golgi apparatus] => keratan sulfate II (core 4-linked), biosynthesis, precursor 3 [Golgi apparatus] + UDP [Golgi apparatus]
   Genes: B3GNT3

299. (No2)
   0.00047081 prot_Q11206 [extracellular] + pmet_HMR_7472 [Golgi apparatus] => CMP [Golgi apparatus] + keratan sulfate II (core 4-linked), biosynthesis, precursor 2 [Golgi apparatus]
   Genes: ST3GAL4

300. (No3)
   8.6806e-06 prot_Q16842 [extracellular] + pmet_HMR_7472 [Golgi apparatus] => CMP [Golgi apparatus] + keratan sulfate II (core 4-linked), biosynthesis, precursor 2 [Golgi apparatus]
   Genes: ST3GAL2

301. (No2)
   1.0923e-07 prot_O60909 [extracellular] + pmet_HMR_7471 [Golgi apparatus] => keratan sulfate II (core 4-linked), biosynthesis, precursor 1 [Golgi apparatus] + 2 UDP [Golgi apparatus]
   Genes: B4GALT2

302. (No3)
   1.0923e-07 prot_O43286 [extracellular] + pmet_HMR_7471 [Golgi apparatus] => keratan sulfate II (core 4-linked), biosynthesis, precursor 1 [Golgi apparatus] + 2 UDP [Golgi apparatus]
   Genes: B4GALT5

303. (No4)
   1.0923e-07 prot_O60512 [extracellular] + pmet_HMR_7471 [Golgi apparatus] => keratan sulfate II (core 4-linked), biosynthesis, precursor 1 [Golgi apparatus] + 2 UDP [Golgi apparatus]
   Genes: B4GALT3

Subsystem: Keratan sulfate biosynthesis